Organism: Filimonas effusa. Proteins placed by automatic annotation (unreviewed entries).

Sub-pathway: 1-deoxy-D-xylulose 5-phosphate from D-glyceraldehyde 3-phosphate and pyruvate
Step 1 of 1: 1-deoxy-D-xylulose-5-phosphate synthase (EC 2.2.1.7). Genes: dxs (ESB13_14225, A0A4V1M9Y2)
  D-glyceraldehyde 3-phosphate + pyruvate + H(+) = 1-deoxy-D-xylulose 5-phosphate + CO2 [RHEA:12605]

Pathway: 1-deoxy-D-xylulose 5-phosphate biosynthesis (metabolic intermediate biosynthesis) in Filimonas effusa.
